Sulfur metabolism - Bacillus atrophaeus
KEGG pathway bae00920
Organism: Bacillus atrophaeus (Prokaryotes > Bacteria > Bacilli > Bacillus)
Genes are placed on KEGG's reference pathway by orthology. The organism may not use every step.
Class: Metabolism > Energy metabolism

Assimilatory sulfate reduction, sulfate => H2S (module M00176, complete in this genome)
(1) Sulfate <=> Adenylyl sulfate. ATP + Sulfate <=> Diphosphate + Adenylyl sulfate (R00529, EC 2.7.7.4). Catalysed by sulfate adenylyltransferase: sat (BATR1942_05590), sat (BATR1942_03095).
(2) Adenylyl sulfate => 3'-Phosphoadenylyl sulfate. ATP + Adenylyl sulfate <=> ADP + 3'-Phosphoadenylyl sulfate (R00509, EC 2.7.1.25). Catalysed by adenylylsulfate kinase: BATR1942_05595, BATR1942_03090.
(3) 3'-Phosphoadenylyl sulfate => Sulfite. Thioredoxin + 3'-Phosphoadenylyl sulfate <=> Thioredoxin disulfide + Sulfite + Adenosine 3',5'-bisphosphate (R02021, EC 1.8.4.8). Catalysed by phosphoadenosine phosphosulfate reductase: BATR1942_05580, BATR1942_03100.
(4) Sulfite <=> Hydrogen sulfide. Hydrogen sulfide + 3 NADP+ + 3 H2O <=> Sulfite + 3 NADPH + 3 H+ (R00858, EC 1.8.1.2). Catalysed by sulfite reductase (NADPH) flavoprotein alpha-component: BATR1942_14675; sulfite reductase (NADPH) hemoprotein beta-component: BATR1942_14670.

Cysteine biosynthesis, serine => cysteine (module M00021, complete in this genome)
(1) L-Serine => O-Acetyl-L-serine. L-Serine + Acetyl-CoA <=> O-Acetyl-L-serine + CoA (R00586, EC 2.3.1.30). Catalysed by serine O-acetyltransferase: BATR1942_19075.
(2) O-Acetyl-L-serine + Hydrogen sulfide => L-Cysteine. O-Acetyl-L-serine + Hydrogen sulfide <=> L-Cysteine + Acetate (R00897, EC 2.5.1.47). Catalysed by cysteine synthase: BATR1942_18975, BATR1942_12790.

Further reactions
  3'-Phosphoadenylyl sulfate => Adenylyl sulfate. 3'-Phosphoadenylyl sulfate + H2O <=> Adenylyl sulfate + Orthophosphate (R00508, EC 3.1.3.7). Catalysed by bifunctional oligoribonuclease and PAP phosphatase NrnA: BATR1942_12420.
  O-Succinyl-L-homoserine + Hydrogen sulfide => Succinate + L-Homocysteine. O-Succinyl-L-homoserine + Hydrogen sulfide <=> L-Homocysteine + Succinate (R01288, EC 2.5.1.48). Catalysed by cystathionine gamma-synthase: BATR1942_03605.
  L-Homocysteine => Hydrogen sulfide. L-Homocysteine + H2O <=> Hydrogen sulfide + Ammonia + 2-Oxobutanoate (R01283, EC 4.4.1.2). Catalysed by cystathionine gamma-lyase / homocysteine desulfhydrase: BATR1942_11340.
  L-Homoserine => O-Succinyl-L-homoserine. Succinyl-CoA + L-Homoserine <=> CoA + O-Succinyl-L-homoserine (R01777, EC 2.3.1.46). Catalysed by homoserine O-acetyltransferase/O-succinyltransferase: BATR1942_15160; homoserine O-succinyltransferase/O-acetyltransferase: BATR1942_08805.
  Alkanesulfonate => Sulfite. Alkanesulfonate + Reduced FMN + Oxygen <=> Aldehyde + FMN + Sulfite + H2O (R07210, EC 1.14.14.5). Catalysed by alkanesulfonate monooxygenase: BATR1942_02020.
  Methanesulfonic acid => Sulfite. Methanesulfonic acid + Reduced FMN + Oxygen <=> FMN + Sulfite + H2O + Formaldehyde (R10206, EC 1.14.14.34, 1.14.14.5). Catalysed by alkanesulfonate monooxygenase: BATR1942_02020.

Other genes on the map
  BATR1942_02010: aliphatic sulfonate ABC transporter binding lipoprotein [K15553]
  BATR1942_02015: aliphatic sulfonate ABC transporter (permease) [K15554]
  BATR1942_02005: aliphatic sulfonate ABC transporter ATP-binding protein [K15555; EC 7.6.2.14]

Modules complete in this genome
  Cysteine biosynthesis, serine => cysteine (M00021)
  Assimilatory sulfate reduction, sulfate => H2S (M00176)
